MapMan bin: Cell wall organisation > cutin and suberin > biosynthesis regulation > regulatory protein (CFL)
Species: Solanum tuberosum
Database: MapMan bin assignment (PLAZA 5.0)
Identifier: 21.9.3.2
Parent bin: Cell wall organisation > cutin and suberin > biosynthesis regulation

Genes assigned to this bin (1):
- PGSC0003DMG400030000
